Rgma
Organism: Rattus norvegicus (translated from human by orthology)
Identifier: A0A8I6ACJ0

Regulation collected from pathway and interaction resources:
1. Neo1 acts on Rgma [HPMR, Ramilowski2015; PMID 29259705, 15258590]
2. Binding partners, no direction known: A0A8I6A2T7 [HPRD, SPIKE; PMID 16169070]; A6HQI1 [DIP, HINT, Wang; PMID 25938661]; Sgsm2 [HPRD, SPIKE; PMID 16169070]